Pathway: Pentose phosphate pathway - Amycolatopsis orientalis
KEGG pathway aori00030
Organism: Amycolatopsis orientalis (Prokaryotes > Bacteria > Actinomycetota > Amycolatopsis)
Genes are placed on KEGG's reference pathway by orthology. The organism may not use every step.
Class: Metabolism > Carbohydrate metabolism

[Pentose phosphate pathway (Pentose phosphate cycle) (module M00004, complete in this genome)]
1) beta-D-Glucose 6-phosphate => D-Glucono-1,5-lactone 6-phosphate. beta-D-Glucose 6-phosphate + NADP+ <=> D-Glucono-1,5-lactone 6-phosphate + NADPH + H+ (R02736, EC 1.1.1.363, 1.1.1.49). Catalysed by glucose-6-phosphate 1-dehydrogenase: SD37_15005. Alternatively: beta-D-Glucose 6-phosphate + NAD+ <=> D-Glucono-1,5-lactone 6-phosphate + NADH + H+ (R10907, EC 1.1.1.363). Catalysed by glucose-6-phosphate 1-dehydrogenase: SD37_15005.
2) D-Glucono-1,5-lactone 6-phosphate => 6-Phospho-D-gluconate. D-Glucono-1,5-lactone 6-phosphate + H2O <=> 6-Phospho-D-gluconate (R02035, EC 3.1.1.31). Catalysed by 6-phosphogluconolactonase: SD37_14995; 6-phosphogluconolactonase: SD37_25020, SD37_18795.
3) 6-Phospho-D-gluconate => D-Ribulose 5-phosphate. 6-Phospho-D-gluconate + NADP+ <=> D-Ribulose 5-phosphate + CO2 + NADPH + H+ (R01528, EC 1.1.1.44). Catalysed by 6-phosphogluconate dehydrogenase: SD37_39190, SD37_41775. Alternatively: 6-Phospho-D-gluconate + NAD+ <=> D-Ribulose 5-phosphate + CO2 + NADH + H+ (R10221, EC 1.1.1.343). Catalysed by 6-phosphogluconate dehydrogenase: SD37_39190, SD37_41775.
4) D-Ribulose 5-phosphate <=> D-Xylulose 5-phosphate (R01529, EC 5.1.3.1). Catalysed by ribulose-phosphate 3-epimerase: SD37_14825.
5) From the product of step 3: D-Ribulose 5-phosphate <=> D-Ribose 5-phosphate. D-Ribose 5-phosphate <=> D-Ribulose 5-phosphate (R01056, EC 5.3.1.6). Catalysed by ribose 5-phosphate isomerase B: SD37_31525, SD37_08315.
6) D-Ribose 5-phosphate + D-Xylulose 5-phosphate <=> Sedoheptulose 7-phosphate + D-Glyceraldehyde 3-phosphate. Sedoheptulose 7-phosphate + D-Glyceraldehyde 3-phosphate <=> D-Ribose 5-phosphate + D-Xylulose 5-phosphate (R01641, EC 2.2.1.1). Catalysed by transketolase: SD37_27650, SD37_27655, SD37_09950, SD37_15020.
7) Sedoheptulose 7-phosphate + D-Glyceraldehyde 3-phosphate <=> D-Erythrose 4-phosphate + D-Fructose 6-phosphate (R08575, EC 2.2.1.2). Catalysed by transaldolase: SD37_15015.
8) D-Erythrose 4-phosphate + D-Xylulose 5-phosphate <=> D-Fructose 6-phosphate + D-Glyceraldehyde 3-phosphate. D-Fructose 6-phosphate + D-Glyceraldehyde 3-phosphate <=> D-Erythrose 4-phosphate + D-Xylulose 5-phosphate (R01067, EC 2.2.1.1). Catalysed by transketolase: SD37_27650, SD37_27655, SD37_09950, SD37_15020.
9) D-Fructose 6-phosphate <=> alpha-D-Glucose 6-phosphate. alpha-D-Glucose 6-phosphate <=> D-Fructose 6-phosphate (R13199, EC 5.3.1.9). Catalysed by glucose-6-phosphate isomerase: SD37_15010.
10) alpha-D-Glucose 6-phosphate <=> beta-D-Glucose 6-phosphate (R02739, EC 5.3.1.9). Catalysed by glucose-6-phosphate isomerase: SD37_15010.

[Entner-Doudoroff pathway, glucose-6P => glyceraldehyde-3P + pyruvate (module M00008, complete in this genome)]
1) beta-D-Glucose 6-phosphate => D-Glucono-1,5-lactone 6-phosphate. Reaction R02736 (SD37_15005), as in step 1 of module M00004.
2) D-Glucono-1,5-lactone 6-phosphate => 6-Phospho-D-gluconate. Reaction R02035 (SD37_14995, SD37_25020, SD37_18795), as in step 2 of module M00004.
3) 6-Phospho-D-gluconate => 2-Dehydro-3-deoxy-6-phospho-D-gluconate. 6-Phospho-D-gluconate <=> 2-Dehydro-3-deoxy-6-phospho-D-gluconate + H2O (R02036, EC 4.2.1.12). Catalysed by phosphogluconate dehydratase: SD37_12700.
4) 2-Dehydro-3-deoxy-6-phospho-D-gluconate <=> D-Glyceraldehyde 3-phosphate + Pyruvate (R05605, EC 4.1.2.14). Catalysed by 2-dehydro-3-deoxyphosphogluconate aldolase / (4S)-4-hydroxy-2-oxoglutarate aldolase: SD37_07910, SD37_12695.

[Formaldehyde assimilation, ribulose monophosphate pathway (module M00345, partly present)]
1) D-Ribulose 5-phosphate + Formaldehyde <=> D-arabino-Hex-3-ulose 6-phosphate. Reaction R05338. No gene is listed for this step.
2) D-arabino-Hex-3-ulose 6-phosphate <=> D-Fructose 6-phosphate. Reaction R05339. No gene is listed for this step.
3) D-Fructose 6-phosphate => D-Fructose 1,6-bisphosphate. ATP + D-Fructose 6-phosphate <=> ADP + D-Fructose 1,6-bisphosphate (R00756, EC 2.7.1.11). Catalysed by ATP-dependent phosphofructokinase / diphosphate-dependent phosphofructokinase: SD37_13175.
4) D-Fructose 1,6-bisphosphate <=> D-Glyceraldehyde 3-phosphate. D-Fructose 1,6-bisphosphate <=> Glycerone phosphate + D-Glyceraldehyde 3-phosphate (R01068, EC 4.1.2.13). Catalysed by fructose-bisphosphate aldolase, class II: SD37_25540, SD37_01370.

[Further reactions]
* D-Ribose 5-phosphate <=> 5-Phospho-alpha-D-ribose 1-diphosphate. ATP + D-Ribose 5-phosphate <=> AMP + 5-Phospho-alpha-D-ribose 1-diphosphate (R01049, EC 2.7.6.1). Catalysed by ribose-phosphate pyrophosphokinase: SD37_41435, SD37_05605.
* 2-Dehydro-3-deoxy-D-gluconate => 2-Dehydro-3-deoxy-6-phospho-D-gluconate. ATP + 2-Dehydro-3-deoxy-D-gluconate <=> ADP + 2-Dehydro-3-deoxy-6-phospho-D-gluconate (R01541, EC 2.7.1.45). Catalysed by 2-dehydro-3-deoxygluconokinase: SD37_25000.
* D-Fructose 6-phosphate <=> D-Fructose 1,6-bisphosphate. Diphosphate + D-Fructose 6-phosphate <=> Orthophosphate + D-Fructose 1,6-bisphosphate (R00764, EC 2.7.1.90). Catalysed by ATP-dependent phosphofructokinase / diphosphate-dependent phosphofructokinase: SD37_13175.
* D-Fructose 1,6-bisphosphate => D-Fructose 6-phosphate. D-Fructose 1,6-bisphosphate + H2O <=> D-Fructose 6-phosphate + Orthophosphate (R00762, EC 3.1.3.11). Catalysed by fructose-1,6-bisphosphatase II: SD37_06290.
* alpha-D-Glucose 6-phosphate <=> beta-D-Fructose 6-phosphate (R02740, EC 5.3.1.9). Catalysed by glucose-6-phosphate isomerase: SD37_15010.
* D-Gluconic acid => 6-Phospho-D-gluconate. ATP + D-Gluconic acid <=> ADP + 6-Phospho-D-gluconate (R01737, EC 2.7.1.12). Catalysed by gluconokinase: SD37_35420.
* D-Glucono-1,5-lactone => D-Gluconic acid. D-Glucono-1,5-lactone + H2O <=> D-Gluconic acid (R01519, EC 3.1.1.17). Catalysed by gluconolactonase: SD37_27720.
* D-Ribose <=> D-Ribose 5-phosphate. ATP + D-Ribose <=> ADP + D-Ribose 5-phosphate (R01051, EC 2.7.1.15). Catalysed by ribokinase: SD37_27125, SD37_00250, SD37_01255.
* 2-Deoxy-D-ribose 5-phosphate <=> D-Glyceraldehyde 3-phosphate. 2-Deoxy-D-ribose 5-phosphate <=> D-Glyceraldehyde 3-phosphate + Acetaldehyde (R01066, EC 4.1.2.4). Catalysed by deoxyribose-phosphate aldolase: SD37_36815.
* Deoxyribose <=> 2-Deoxy-D-ribose 5-phosphate. 2-Deoxy-D-ribose 5-phosphate + ADP <=> Deoxyribose + ATP (R02750, EC 2.7.1.15). Catalysed by ribokinase: SD37_27125, SD37_00250, SD37_01255.

[Modules complete in this genome]
* Pentose phosphate pathway (Pentose phosphate cycle) (M00004)
* PRPP biosynthesis, ribose-5P => PRPP (M00005)
* Pentose phosphate pathway, oxidative phase, glucose-6P => ribulose-5P (M00006)
* Pentose phosphate pathway, non-oxidative phase, fructose-6P => ribose-5P (M00007)
* Entner-Doudoroff pathway, glucose-6P => glyceraldehyde-3P + pyruvate (M00008)
